Flp/Tad pili in Sorangium cellulosum So ce56

Genome GCF_000067165.1 (Myxococcota); 2 of 12 orthologous groups present.

- CpaF, Flp/Tad pilus assembly ATPase CpaF/TadA (COG4962): SCE_RS19530 (WP_044965284.1, 710 aa)
- TadD, Flp/Tad pilus assembly pilotin TadD, contains TPR repeats (COG5010): SCE_RS03180 (WP_012233240.1, 1450 aa), SCE_RS14975 (WP_231864850.1, 493 aa), SCE_RS18510 (WP_012236244.1, 229 aa), SCE_RS21910 (WP_012236898.1, 365 aa), SCE_RS30550 (WP_231864322.1, 448 aa), SCE_RS48330 (WP_049876212.1, 405 aa)
Not found in this genome: CpaA (COG4960), CpaB (COG3745), CpaC (COG4964), CpaE (COG4963), Flp (COG3847), RcpB (COG6008), TadB (COG4965), TadC (COG2064), TadE (COG4961), TadF (COG6007)
